EMBL GEMs Vibrio ostreicida UCD KL16: Methylglyoxal Metabolism
Organism: Vibrio ostreicida UCD KL16
4 reactions and 6 genes.
The model file names no subsystems; reactions are grouped by the subsystem or pathway that their identifiers have in BiGG, VMH, KEGG or MetaCyc, so a group may be only a fragment of its pathway.

1. Methylglyoxal synthase, EC 4.2.3.3
   Dihydroxyacetone phosphate → Methylglyoxal + Phosphate  (cytosol)
   Genes: WP_076588897.1 (can also be spontaneous)

2. Aldose reductase (methylglyoxal), EC 1.1.1.-
   H+ + Methylglyoxal + NADPH → Acetol + NADP+  (cytosol)
   Genes: WP_076589651.1 or WP_076590065.1

3. Lactoylglutathione lyase, EC 4.4.1.5
   Reduced glutathione + Methylglyoxal → (R)-S-Lactoylglutathione  (cytosol)
   Genes: WP_076587505.1

4. Hydroxyacylglutathione hydrolase, EC 3.1.2.6
   H2O + (R)-S-Lactoylglutathione → Reduced glutathione + H+ + D-Lactate  (cytosol)
   Genes: WP_076586528.1 or WP_076589375.1